A KEGG organism pathway
Organism: Salinicoccus sp. HZC-1 (Prokaryotes > Bacteria > Bacilli > Salinicoccus)
Projected from a reference pathway through KEGG orthologs, so not all of it need apply to this organism.
Only part of this genome's gene assignments is listed here.

[Reaction sequence 1 (genes listed for only part of it)]
(1) 2-Oxoglutarate + Enzyme N6-(lipoyl)lysine => [Dihydrolipoyllysine-residue succinyltransferase] S-succinyldihydrolipoyllysine. Reaction R00621 then R03316 or R01700.
(2) [Dihydrolipoyllysine-residue succinyltransferase] S-succinyldihydrolipoyllysine <=> Succinyl-CoA + Enzyme N6-(dihydrolipoyl)lysine. Succinyl-CoA + Enzyme N6-(dihydrolipoyl)lysine <=> CoA + [Dihydrolipoyllysine-residue succinyltransferase] S-succinyldihydrolipoyllysine (R02570, EC 2.3.1.61). Catalysed by 2-oxoglutarate dehydrogenase E2 component (dihydrolipoamide succinyltransferase): odhB (ACKRAT_07370).
(3) Enzyme N6-(dihydrolipoyl)lysine <=> Enzyme N6-(lipoyl)lysine. Enzyme N6-(dihydrolipoyl)lysine + NAD+ <=> Enzyme N6-(lipoyl)lysine + NADH + H+ (R07618, EC 1.8.1.4). Catalysed by dihydrolipoyl dehydrogenase: lpdA (ACKRAT_04740), lpdA (ACKRAT_06880).
(4) Succinyl-CoA <=> Succinate. ATP + Succinate + CoA <=> ADP + Orthophosphate + Succinyl-CoA (R00405, EC 6.2.1.5). Catalysed by succinyl-CoA synthetase alpha subunit: sucD (ACKRAT_05360); succinyl-CoA synthetase beta subunit: sucC (ACKRAT_05355).
(5) Succinate <=> Fumarate. Quinone + Succinate <=> Hydroquinone + Fumarate (R02164, EC 1.3.5.1). Catalysed by succinate dehydrogenase flavoprotein subunit: sdhA (ACKRAT_07785); succinate dehydrogenase iron-sulfur subunit: sdhB (ACKRAT_07780).
(6) Fumarate <=> (S)-Malate. (S)-Malate <=> Fumarate + H2O (R01082, EC 4.2.1.2). Catalysed by fumarate hydratase, class II: fumC (ACKRAT_09755).
(7) (S)-Malate <=> Oxaloacetate. (S)-Malate + NAD+ <=> Oxaloacetate + NADH + H+ (R00342, EC 1.1.1.37). Catalysed by malate dehydrogenase: mdh (ACKRAT_07915).

[Reaction sequence 2 (genes listed for only part of it)]
(1) Oxaloacetate + Acetyl-CoA <=> Citrate. Reaction R00351.
(2) Citrate <=> Isocitrate. Reaction R01325 then R01900 or R01324.
(3) Isocitrate => 2-Oxoglutarate. Isocitrate + NADP+ <=> Oxalosuccinate + NADPH + H+ (R01899, EC 1.1.1.42). Catalysed by isocitrate dehydrogenase: icd (ACKRAT_07920). Then: Oxalosuccinate <=> 2-Oxoglutarate + CO2 (R00268, EC 1.1.1.42). Catalysed by isocitrate dehydrogenase: icd. Alternatively: Isocitrate + NADP+ <=> 2-Oxoglutarate + CO2 + NADPH + H+ (R00267, EC 1.1.1.42). Catalysed by isocitrate dehydrogenase: icd.

[Further reactions]
* Pyruvate + Thiamin diphosphate => 2-(alpha-Hydroxyethyl)thiamine diphosphate. Pyruvate + Thiamin diphosphate <=> 2-(alpha-Hydroxyethyl)thiamine diphosphate + CO2 (R00014, EC 1.2.4.1). Catalysed by pyruvate dehydrogenase E1 component subunit alpha: pdhA (ACKRAT_04725).
* 2-(alpha-Hydroxyethyl)thiamine diphosphate + Enzyme N6-(lipoyl)lysine <=> [Dihydrolipoyllysine-residue acetyltransferase] S-acetyldihydrolipoyllysine + Thiamin diphosphate (R03270, EC 1.2.4.1). Catalysed by pyruvate dehydrogenase E1 component subunit alpha: pdhA.
* [Dihydrolipoyllysine-residue acetyltransferase] S-acetyldihydrolipoyllysine <=> Acetyl-CoA + Enzyme N6-(dihydrolipoyl)lysine. Acetyl-CoA + Enzyme N6-(dihydrolipoyl)lysine <=> CoA + [Dihydrolipoyllysine-residue acetyltransferase] S-acetyldihydrolipoyllysine (R02569, EC 2.3.1.12). Catalysed by pyruvate dehydrogenase E2 component (dihydrolipoyllysine-residue acetyltransferase): ACKRAT_04735.
* Oxaloacetate => Phosphoenolpyruvate. ATP + Oxaloacetate <=> ADP + Phosphoenolpyruvate + CO2 (R00341, EC 4.1.1.49). Catalysed by phosphoenolpyruvate carboxykinase (ATP): pckA (ACKRAT_08510).

Name of this pathway: Citrate cycle (TCA cycle) - Salinicoccus sp. HZC-1
KEGG pathway sahz00020
Class: Metabolism > Carbohydrate metabolism

[Modules complete in this genome]
* Citrate cycle, first carbon oxidation, oxaloacetate => 2-oxoglutarate (M00010)
* Citrate cycle, second carbon oxidation, 2-oxoglutarate => oxaloacetate (M00011)
* Gluconeogenesis, oxaloacetate => fructose-6P (M00003)
* Methylcitrate cycle (M00982)
